A KEGG organism pathway
Organism: Dietzia lutea (Prokaryotes > Bacteria > Actinomycetota > Dietzia)
The steps and any description are KEGG's general ones. This genome's genes are matched to them by orthology.

## Reaction sequence 1
Step 1: D-Glucose 1-phosphate => dTDP-glucose. dTTP + D-Glucose 1-phosphate <=> Diphosphate + dTDP-glucose (R02328, EC 2.7.7.24). Catalysed by glucose-1-phosphate thymidylyltransferase: A6035_12225.
Step 2: dTDP-glucose => dTDP-4-oxo-6-deoxy-D-glucose. dTDP-glucose <=> dTDP-4-oxo-6-deoxy-D-glucose + H2O (R06513, EC 4.2.1.46). Catalysed by dTDP-glucose 4,6-dehydratase: A6035_11570, A6035_12230.
Step 3: dTDP-4-oxo-6-deoxy-D-glucose <=> dTDP-4-dehydro-beta-L-rhamnose (R06514, EC 5.1.3.13). Catalysed by dTDP-4-dehydrorhamnose 3,5-epimerase: A6035_12195.
Step 4: dTDP-4-dehydro-beta-L-rhamnose => dTDP-L-rhamnose. dTDP-L-rhamnose + NADP+ <=> dTDP-4-dehydro-beta-L-rhamnose + NADPH + H+ (R02777, EC 1.1.1.133). Catalysed by dTDP-4-dehydrorhamnose reductase: A6035_12220.

## Further reactions
* D-Glucose 6-phosphate <=> 1D-myo-Inositol 3-phosphate (R07324, EC 5.5.1.4). Catalysed by myo-inositol-1-phosphate synthase: A6035_16595.
* 1D-myo-Inositol 3-phosphate => myo-Inositol. 1D-myo-Inositol 3-phosphate + H2O <=> myo-Inositol + Orthophosphate (R01187, EC 3.1.3.25). Catalysed by myo-inositol-1(or 4)-monophosphatase: A6035_05150, A6035_06855, A6035_07420.

This pathway is Streptomycin biosynthesis - Dietzia lutea.
KEGG pathway dlu00521
Class: Metabolism > Biosynthesis of other secondary metabolites

Streptomycin is an aminocyclitol-aminoglycoside antibiotic produced by Streptomyces griseus. Streptomycin consists of aminocyclitol (streptidine), 6-deoxyhexose (streptose), and N-methyl-L-glucosamine moieties, which are formed by independent biosynthetic pathways. All of the moieties are derived from D-glucose. The streptidine moiety is synthesized via myo-inositol, which is then oxidized at C-1 and transaminated to give scyllo-inosamine. After phosphorylation, the compound is transamidinated by arginine. The same procedure is repeated at the C-3 position. The streptose moiety is made from D-glucose via a dTDP-glucose pathway. The exact biosynthetic route for the N-methyl-L-glucosamine moiety is unknown, though the biosynthetic gene cluster have been proposed.

## Modules complete in this genome
* dTDP-L-Rha biosynthesis, Glc-1P => dTDP-L-Rha (M00793)
